CMP phosphorylation

Organism: Zea mays Ms71
Source: MaizeGDB_E2P2_Ms71 E2P2 pathway table (computationally predicted pathway/genome database)

Identifier: PWY-7205
Pathway class: Pyrimidine Nucleotide Salvage
Linked pathways: CMP -> pyrimidine ribonucleosides salvage I
Evidence in the reference record: experimental

Reaction steps:
1. ATP + CMP <=> ADP + CDP (EC 2.7.4.14, 2.7.4.25; RXN-11832)
   enzyme: UMP/CMP kinase, encoded by Zm00035ab199450, Zm00035ab267010, Zm00035ab278260, Zm00035ab435290
2. ATP + CDP => ADP + CTP (EC 2.7.4.6; CDPKIN-RXN)
   enzyme: nucleoside-diphosphate kinase, encoded by Zm00035ab024230, Zm00035ab188090, Zm00035ab254480, Zm00035ab309180, Zm00035ab335050, Zm00035ab358680, Zm00035ab425520, Zm00035ab425690

Genes (12): Zm00035ab199450, Zm00035ab267010, Zm00035ab278260, Zm00035ab435290, Zm00035ab024230, Zm00035ab188090, Zm00035ab254480, Zm00035ab309180, Zm00035ab335050, Zm00035ab358680, Zm00035ab425520, Zm00035ab425690
